Organism: Salvia bowleyana
Source: MapMan bin assignment (PLAZA 5.0)

Genes assigned to this bin (1):
- SalBow3G2512

MapMan bin: RNA biosynthesis > RNA polymerase II-dependent transcription > transcription co-activation > MEDIATOR complex > tail module > component MED14
Identifier: 15.3.4.4.3.4
Parent bin: RNA biosynthesis > RNA polymerase II-dependent transcription > transcription co-activation > MEDIATOR complex > tail module
